A KEGG organism pathway
Organism: Mycolicibacillus koreensis (Prokaryotes > Bacteria > Actinomycetota > Mycolicibacillus)
The steps and any description are KEGG's general ones. This genome's genes are matched to them by orthology.

Genes:
  MKOR_39240: 5-formyltetrahydrofolate cyclo-ligase [K01934; EC 6.3.3.2]
  folA (MKOR_15750): dihydrofolate reductase [K00287; EC 1.5.1.3]
  glyA1 (MKOR_40330): serine hydroxymethyltransferase 1 [K00600; EC 2.1.2.1]
  thyA (MKOR_15760): thymidylate synthase [K00560; EC 2.1.1.45]
  mmuM (MKOR_03100): homocysteine S-methyltransferase [K00547; EC 2.1.1.10]
  MKOR_06430: 5-methyltetrahydrofolate--homocysteine methyltransferase MetH [K00548; EC 2.1.1.13]

Name of this pathway: Folate transport and metabolism - Mycolicibacillus koreensis
KEGG pathway mkr04981
Class: Organismal Systems > Digestive system
